5-methoxycarbonylmethyl-2-thiouridine-tRNA biosynthesis in Cocos nucifera

Class: tRNA modification. Proteins placed by automatic annotation (unreviewed entries).

Member: molybdopterin synthase sulfurtransferase (EC 2.8.1.11); molybdopterin-synthase adenylyltransferase (EC 2.7.7.80). Genes: MOCS3 (COCNU_06G006150, A0A8K0IBZ6)
  [molybdopterin-synthase sulfur-carrier protein]-C-terminal Gly-Gly-AMP + S-sulfanyl-L-cysteinyl-[cysteine desulfurase] + AH2 = [molybdopterin-synthase sulfur-carrier protein]-C-terminal-Gly-aminoethanethioate + L-cysteinyl-[cysteine desulfurase] + A + AMP + 2 H(+) [RHEA:48612]
  [molybdopterin-synthase sulfur-carrier protein]-C-terminal Gly-Gly + ATP + H(+) = [molybdopterin-synthase sulfur-carrier protein]-C-terminal Gly-Gly-AMP + diphosphate [RHEA:43616]
Other members. Genes: COCNU_04G014660 (A0A8K0I6Y5), COCNU_14G010500 (A0A8K0IVQ3), COCNU_16G007660 (A0A8K0IZ55), COCNU_13G006590 (A0A8K0NBE1)
